Cofactor and Prosthetic Group Biosynthesis in Halobacillus mangrovi KTB 131
Subsystem of EMBL GEMs Halobacillus mangrovi KTB 131, a genome-scale metabolic model of Halobacillus mangrovi KTB 131. It holds 106 reactions and 111 genes.
The model file names no subsystems; reactions are grouped by the subsystem or pathway that their identifiers have in BiGG, VMH, KEGG or MetaCyc, so a group may be only a fragment of its pathway.

1. Acyl-carrier protein synthase (ACPS1), EC 2.7.8.7
   Apoprotein + Coenzyme A => Acyl carrier protein + H+ + Adenosine 3',5'-bisphosphate  (cytosol)
   Genes: WP_085031297.1

2. 4-amino-4-deoxychorismate synthase (ADCS), EC 2.6.1.85
   Chorismate + L-Glutamine => 4-amino-4-deoxychorismate + L-Glutamate  (cytosol)
   Genes: WP_085027846.1

3. 4-aminobenzoate synthase (ADCL), EC 4.1.3.38
   4-amino-4-deoxychorismate => 4-Aminobenzoate + H+ + Pyruvate  (cytosol)
   Genes: WP_085027846.1 or WP_085031893.1

4. 1-deoxy-D-xylulose 5-phosphate synthase (DXPS), EC 2.2.1.7
   Glyceraldehyde 3-phosphate + H+ + Pyruvate => CO2 + 1-deoxy-D-xylulose 5-phosphate  (cytosol)
   Genes: WP_085029576.1

5. 1-deoxy-D-xylulose reductoisomerase (DXPRIi), EC 1.1.1.267
   1-deoxy-D-xylulose 5-phosphate + H+ + Nicotinamide adenine dinucleotide phosphate - reduced => 2-C-methyl-D-erythritol 4-phosphate + Nicotinamide adenine dinucleotide phosphate  (cytosol)
   Genes: WP_085029941.1

6. 2-C-methyl-D-erythritol 4-phosphate cytidylyltransferase (MEPCT), EC 2.7.7.60
   2-C-methyl-D-erythritol 4-phosphate + CTP + H+ => 4-(cytidine 5'-diphospho)-2-C-methyl-D-erythritol + Diphosphate  (cytosol)

7. 4-(cytidine 5'-diphospho)-2-C-methyl-D-erythritol kinase (CDPMEK), EC 2.7.1.148
   4-(cytidine 5'-diphospho)-2-C-methyl-D-erythritol + ATP => 2-phospho-4-(cytidine 5'-diphospho)-2-C-methyl-D-erythritol + ADP + H+  (cytosol)
   Genes: WP_085027015.1

8. 2-C-methyl-D-erythritol 2,4-cyclodiphosphate synthase (MECDPS), EC 4.6.1.12
   2-phospho-4-(cytidine 5'-diphospho)-2-C-methyl-D-erythritol => 2-C-methyl-D-erythritol 2,4-cyclodiphosphate + CMP  (cytosol)
   Genes: WP_085026937.1

9. 2C-methyl-D-erythritol 2,4 cyclodiphosphate dehydratase (MECDPDH2)
   2-C-methyl-D-erythritol 2,4-cyclodiphosphate + Nicotinamide adenine dinucleotide - reduced => 1-hydroxy-2-methyl-2-(E)-butenyl 4-diphosphate + H2O + Nicotinamide adenine dinucleotide  (cytosol)
   Genes: WP_085028722.1 or WP_085029518.1

10. 1-hydroxy-2-methyl-2-(E)-butenyl 4-diphosphate reductase (dmpp) (DMPPS), EC 1.17.1.2
   H+ + 1-hydroxy-2-methyl-2-(E)-butenyl 4-diphosphate + Nicotinamide adenine dinucleotide - reduced => Dimethylallyl diphosphate + H2O + Nicotinamide adenine dinucleotide  (cytosol)
   Genes: WP_085029513.1 or WP_085029708.1

11. Dimethylallyltranstransferase (DMATT), EC 2.5.1.1
   Dimethylallyl diphosphate + Isopentenyl diphosphate => Geranyl diphosphate + Diphosphate  (cytosol)
   Genes: WP_085031916.1

12. Geranyltranstransferase (GRTT), EC 2.5.1.10
   Geranyl diphosphate + Isopentenyl diphosphate => Farnesyl diphosphate + Diphosphate  (cytosol)
   Genes: WP_085030143.1 or WP_085031916.1

13. Octaprenyl pyrophosphate synthase (OCTDPS), EC 2.5.1.90
   Farnesyl diphosphate + 5 Isopentenyl diphosphate => All-trans-Octaprenyl diphosphate + 5 Diphosphate  (cytosol)

14. 1,4-dihydroxy-2-naphthoate octaprenyltransferase (DHNAOT)
   1,4-Dihydroxy-2-naphthoate + All-trans-Octaprenyl diphosphate => 2-Demethylmenaquinone 8 + CO2 + H+ + Diphosphate  (cytosol)

15. S-adenosylmethione:2-demethylmenaquinone methyltransferase (AMMQT8_2)
   2-Demethylmenaquinone 8 + S-Adenosyl-L-methionine => S-Adenosyl-L-homocysteine + H+ + Menaquinone 8  (cytosol)
   Genes: WP_085031590.1

16. Isopentenyl-diphosphate D-isomerase (IPDDI), EC 5.3.3.2
   Isopentenyl diphosphate <=> Dimethylallyl diphosphate  (cytosol)
   Genes: WP_085029709.1 or WP_085031455.1

17. 1-hydroxy-2-methyl-2-(E)-butenyl 4-diphosphate reductase (ipdp) (IPDPS), EC 1.17.1.2
   H+ + 1-hydroxy-2-methyl-2-(E)-butenyl 4-diphosphate + Nicotinamide adenine dinucleotide - reduced => H2O + Isopentenyl diphosphate + Nicotinamide adenine dinucleotide  (cytosol)
   Genes: WP_085029513.1 or WP_085029708.1

18. Pyridoxine 5'-phosphate synthase (PDX5PS)
   1-deoxy-D-xylulose 5-phosphate + Nicotinamide adenine dinucleotide + O-Phospho-4-hydroxy-L-threonine => CO2 + H+ + 2 H2O + Nicotinamide adenine dinucleotide - reduced + Pyridoxine 5'-phosphate + Phosphate  (cytosol)
   Genes: WP_085031127.1

19. Pyridoxine 5'-phosphate oxidase (PDX5POi), EC 1.4.3.5
   O2 + Pyridoxine 5'-phosphate => Hydrogen peroxide + Pyridoxal 5'-phosphate  (cytosol)
   Genes: WP_085031296.1

20. D-alanine transaminase (ALATA_D2)
   D-Alanine + Pyridoxal 5'-phosphate => Pyridoxamine 5'-phosphate + Pyruvate  (cytosol)

21. Hypothetical enyme (HYPOE), EC 3.1.3.74
   H2O + Pyridoxamine 5'-phosphate => Phosphate + Pyridoxamine  (cytosol)
   Genes: WP_085029167.1

22. Pyridoxamine kinase (PYDAMK), EC 2.7.1.35
   ATP + Pyridoxamine => ADP + H+ + Pyridoxamine 5'-phosphate  (cytosol)

23. Pyridoxamine 5'-phosphate oxidase (PYAM5PO), EC 1.4.3.5
   H2O + O2 + Pyridoxamine 5'-phosphate => Hydrogen peroxide + Ammonium + Pyridoxal 5'-phosphate  (cytosol)
   Genes: WP_085031296.1

24. Pyridoxine 5-phosphate phosphatase (PDXPP), EC 3.1.3.74
   H2O + Pyridoxine 5'-phosphate => Phosphate + Pyridoxine  (cytosol)
   Genes: WP_085029167.1 or WP_085030505.1

25. Pyridoxine kinase (PYDXNK), EC 2.7.1.35
   ATP + Pyridoxine => ADP + H+ + Pyridoxine 5'-phosphate  (cytosol)

26. Thiazole phosphate synthesis (THZPSN3)
   ATP + Dehydroglycine + 1-deoxy-D-xylulose 5-phosphate + H+ + IscS with bound sulfur + Nicotinamide adenine dinucleotide phosphate - reduced => 4-Methyl-5-(2-phosphoethyl)-thiazole + AMP + CO2 + 2 H2O + IscS sulfur acceptor protein + Nicotinamide adenine dinucleotide phosphate + Diphosphate  (cytosol)
   Genes: (WP_085029443.1 and WP_085031181.1 and WP_085031183.1 and WP_085031185.1) or (WP_085029443.1 and WP_085031183.1 and WP_085031185.1 and WP_085031494.1)

27. Thiamine-phosphate diphosphorylase (TMPPP), EC 2.5.1.3
   2-Methyl-4-amino-5-hydroxymethylpyrimidine diphosphate + 4-Methyl-5-(2-phosphoethyl)-thiazole + H+ => Diphosphate + Thiamin monophosphate  (cytosol)
   Genes: WP_085027730.1 or WP_085031185.1 or WP_085031759.1

28. Thiamine-phosphate kinase (TMPK), EC 2.7.4.16
   ATP + Thiamin monophosphate => ADP + Thiamine diphosphate  (cytosol)
   Genes: WP_085031285.1

29. Acidphosphatase (THMDP), EC 3.1.3.2
   2 H2O + Thiamine diphosphate => H+ + 2 Phosphate + Thiamin  (cytosol)

30. ISC Cysteine desulfuration (ICYSDS)
   L-Cysteine + IscS sulfur acceptor protein => L-Alanine + IscS with bound sulfur  (cytosol)
   Genes: WP_085029269.1 or WP_085029443.1

31. ISC [2Fe-2S] regeneration (I2FE2SR)
   [2Fe-1S] desulfurated iron-sulfur cluster + IscS with bound sulfur + IscU scaffold protein => 4 H+ + IscS sulfur acceptor protein + IscU with bound [2Fe-2S] cluster  (cytosol)
   Genes: (WP_035511544.1 and WP_085029443.1) or (WP_085029153.1 and WP_085029269.1)

32. ISC [2Fe-2S] Synthesis II (I2FE2SS2)
   Flavin adenine dinucleotide reduced + 2 Fe2+ + 2 IscS with bound sulfur + IscU with bound [2Fe-2S] cluster => Flavin adenine dinucleotide oxidized + 6 H+ + 2 IscS sulfur acceptor protein + IscU with two bound [2Fe-2S] clusters  (cytosol)
   Genes: WP_035511544.1 and WP_085029443.1

33. ISC [4Fe-4S] Reduction (I4FE4SR)
   Flavin adenine dinucleotide reduced + 2 H+ + IscU with two bound [2Fe-2S] clusters => Flavin adenine dinucleotide oxidized + IscU with bound [4Fe-4S] cluster  (cytosol)
   Genes: WP_085029153.1 or (WP_035511544.1 and WP_085029443.1)

34. ISC [4Fe-4S] Transfer (I4FE4ST)
   4 H+ + IscU with bound [4Fe-4S] cluster => [4Fe-4S] iron-sulfur cluster + IscU scaffold protein  (cytosol)
   Genes: WP_035511544.1 and WP_085029443.1

35. Lipoate synthase (LIPOS)
   [4Fe-4S] iron-sulfur cluster + 2 S-Adenosyl-L-methionine + H+ + Nicotinamide adenine dinucleotide + Octanoate (protein bound) => [2Fe-2S] iron-sulfur cluster + 2 5'-Deoxyadenosine + 2 Fe2+ + Lipoate (protein bound) + 2 L-Methionine + Nicotinamide adenine dinucleotide - reduced  (cytosol)
   Genes: WP_085030673.1

36. Biotin synthase (BTS5)
   [2Fe-2S] iron-sulfur cluster + S-Adenosyl-L-methionine + Dethiobiotin => [2Fe-1S] desulfurated iron-sulfur cluster + Biotin + 5'-Deoxyadenosine + H+ + L-Methionine  (cytosol)

37. Biotin synthase (BTS3r), EC 2.8.1.6
   Dethiobiotin + 2 Sulfur <=> Biotin + Hydrogen sulfide  (cytosol)

38. 5'-deoxyadenosine nuclosidase (5DOAN)
   5'-Deoxyadenosine + H2O => 5'-deoxyribose + Adenine  (cytosol)
   Genes: WP_085029456.1

39. Ferrochelatase (FCLT), EC 4.99.1.1
   Fe2+ + Protoporphyrin => 2 H+ + Protoheme  (cytosol)

40. MoaD sulfuration (nadh, assumed) (MOADSUx)
   IscS with bound sulfur + MoaD Protein with bound AMP + Nicotinamide adenine dinucleotide - reduced => AMP + IscS sulfur acceptor protein + MoaD Protein with thiocarboxylate + Nicotinamide adenine dinucleotide  (cytosol)
   Genes: WP_085029269.1 and WP_085030501.1

41. Molybdopterin synthase (MPTS)
   Cyclic pyranopterin monophosphate + Cu2+ + 2 MoaD Protein with thiocarboxylate => 5 H+ + 2 MoaD Protein with carboxylate + Molybdopterin  (cytosol)
   Genes: WP_085030501.1 and WP_085030502.1

42. Molybdopterin synthase sulfurylase (MPTSS)
   ATP + H+ + MoaD Protein with carboxylate => MoaD Protein with bound AMP + Diphosphate  (cytosol)

43. Molybdopterin adenylyltransferase (MPTAT), EC 2.7.7.75
   ATP + H+ + Molybdopterin => Adenylated molybdopterin + Diphosphate  (cytosol)
   Genes: WP_085029274.1

44. Bis-molybdenum cofactor synthase (BMOCOS)
   Molybdenum cofactor + Adenylated molybdopterin => AMP + Bis-molybdenum cofactor + Cu2+  (cytosol)
   Genes: WP_085030149.1

45. Bis-molybdopterin guanine dinucleotide synthase (single GDP) (BMOGDS1)
   Bis-molybdenum cofactor + GTP + H+ => Bis-molybdopterin mono-guanine dinucleotide + Diphosphate  (cytosol)
   Genes: WP_085029783.1

46. Bis-molybdopterin guanine dinucleotide synthase (BMOGDS2)
   Bis-molybdopterin mono-guanine dinucleotide + GTP + H+ => Bis-molybdopterin guanine dinucleotide + Diphosphate  (cytosol)
   Genes: WP_085029783.1

47. Molybdenum cofactor synthase (MOCOS)
   2 H+ + Molybdate + Adenylated molybdopterin => AMP + Cu2+ + H2O + Molybdenum cofactor  (cytosol)
   Genes: WP_085030149.1

48. Dihydrofolate synthase (DHFS), EC 6.3.2.17
   ATP + Dihydropteroate + L-Glutamate => ADP + 7,8-Dihydrofolate + H+ + Phosphate  (cytosol)
   Genes: WP_085029394.1

49. Dihydrofolate reductase (DHFR), EC 1.5.1.3
   7,8-Dihydrofolate + H+ + Nicotinamide adenine dinucleotide phosphate - reduced <=> Nicotinamide adenine dinucleotide phosphate + 5,6,7,8-Tetrahydrofolate  (cytosol)
   Genes: WP_085029782.1 or WP_085030617.1

50. Glutamyl-tRNA synthetase (GLUTRS), EC 6.1.1.24
   ATP + L-Glutamate + TRNA (Glu) => AMP + L-Glutamyl-tRNA(Glu) + Diphosphate  (cytosol)
   Genes: WP_085026935.1

51. Glutamyl-tRNA reductase (GLUTRR), EC 1.2.1.70
   L-Glutamyl-tRNA(Glu) + H+ + Nicotinamide adenine dinucleotide phosphate - reduced => L-Glutamate 1-semialdehyde + Nicotinamide adenine dinucleotide phosphate + TRNA (Glu)  (cytosol)
   Genes: WP_085029384.1

52. Glutamate-1-semialdehyde aminotransferase (G1SAT), EC 5.4.3.8
   L-Glutamate 1-semialdehyde <=> 5-Amino-4-oxopentanoate  (cytosol)
   Genes: WP_085029389.1 or WP_085030713.1 or WP_085031716.1

53. Porphobilinogen synthase (PPBNGS), EC 4.2.1.24
   2 5-Amino-4-oxopentanoate => H+ + 2 H2O + Porphobilinogen  (cytosol)
   Genes: WP_085029388.1

54. Hydroxymethylbilane synthase (HMBS), EC 4.3.1.8
   H2O + 4 Porphobilinogen => Hydroxymethylbilane + 4 Ammonium  (cytosol)
   Genes: WP_085029386.1

55. Uroporphyrinogen-III synthase (UPP3S), EC 4.2.1.75
   Hydroxymethylbilane => H2O + Uroporphyrinogen III  (cytosol)
   Genes: WP_085029387.1

56. Uroporphyrinogen decarboxylase (uroporphyrinogen III) (UPPDC1), EC 4.1.1.37
   4 H+ + Uroporphyrinogen III => 4 CO2 + Coproporphyrinogen III  (cytosol)
   Genes: WP_085030548.1

57. Coproporphyrinogen oxidase (O2 required) (CPPPGO), EC 1.3.3.3
   Coproporphyrinogen III + 2 H+ + O2 => 2 CO2 + 2 H2O + Protoporphyrinogen IX  (cytosol)
   Genes: WP_085029484.1 or WP_085029899.1

58. Protoporphyrinogen oxidase (aerobic) (PPPGO), EC 1.3.3.4
   1.5 O2 + Protoporphyrinogen IX => 3 H2O + Protoporphyrin  (cytosol)
   Genes: WP_085027560.1 or WP_085028223.1 or WP_085030547.1

59. Protoporphyrinogen oxidase (anaerobic) (PPPGO3), EC 1.3.3.4
   3 Fumarate + Protoporphyrinogen IX => Protoporphyrin + 3 Succinate  (cytosol)
   Genes: WP_085027560.1

60. O-Phospho-4-hydroxy-L-threonine:2-oxoglutarate aminotransferase (OHPBAT), EC 2.6.1.52
   L-Glutamate + 2-Oxo-3-hydroxy-4-phosphobutanoate <=> 2-Oxoglutarate + O-Phospho-4-hydroxy-L-threonine  (cytosol)

61. S-adenosylmethione:2-demthylmenaquinole methyltransferase (menaquinone 8) (AMMQLT8), EC 2.1.1.163
   2-Demethylmenaquinol 8 + S-Adenosyl-L-methionine => S-Adenosyl-L-homocysteine + H+ + Menaquinol 8  (cytosol)
   Genes: WP_085030352.1 or WP_085031590.1

62. 5-amino-6-(5-phosphoribosylamino)uracil reductase (APRAUR), EC 1.1.1.193
   5-Amino-6-(5'-phosphoribosylamino)uracil + H+ + Nicotinamide adenine dinucleotide phosphate - reduced => 5-Amino-6-(5'-phosphoribitylamino)uracil + Nicotinamide adenine dinucleotide phosphate  (cytosol)
   Genes: WP_085028068.1

63. Pyrimidine phosphatase (PMDPHT), EC 3.1.3.-
   5-Amino-6-(5'-phosphoribitylamino)uracil + H2O => 4-(1-D-Ribitylamino)-5-aminouracil + Phosphate  (cytosol)

64. Riboflavin synthase (RBFSa), EC 2.5.1.78
   4-(1-D-Ribitylamino)-5-aminouracil + 3,4-dihydroxy-2-butanone 4-phosphate => 6,7-Dimethyl-8-(1-D-ribityl)lumazine + 2 H2O + Phosphate  (cytosol)
   Genes: WP_085028074.1 or (WP_085028070.1 and WP_085028074.1)

65. Riboflavin synthase (RBFSb), EC 2.5.1.9
   2 6,7-Dimethyl-8-(1-D-ribityl)lumazine => 4-(1-D-Ribitylamino)-5-aminouracil + Riboflavin  (cytosol)
   Genes: WP_085028074.1 or (WP_085028070.1 and WP_085028074.1)

66. Riboflavin kinase (RBFK), EC 2.7.1.26
   ATP + Riboflavin => ADP + FMN + H+  (cytosol)
   Genes: WP_085029929.1 or WP_085031664.1

67. FMN adenylyltransferase (FMNAT), EC 2.7.7.2
   ATP + FMN + H+ => Flavin adenine dinucleotide oxidized + Diphosphate  (cytosol)
   Genes: WP_085029929.1 or WP_085031664.1

68. FMN reductase (FMNRx), EC 1.5.1.42
   FMN + H+ + Nicotinamide adenine dinucleotide - reduced => Reduced FMN + Nicotinamide adenine dinucleotide  (cytosol)
   Genes: WP_085030790.1

69. Aspartate 1-decarboxylase (ASP1DC), EC 4.1.1.15
   L-Aspartate + H+ => Beta-Alanine + CO2  (cytosol)
   Genes: WP_085028999.1 or WP_085029089.1 or WP_085029747.1

70. Pantothenate synthase (PANTS), EC 6.3.2.1
   Beta-Alanine + ATP + (R)-Pantoate => AMP + H+ + (R)-Pantothenate + Diphosphate  (cytosol)
   Genes: WP_085029746.1

71. Pantothenate kinase (PNTK), EC 2.7.1.33
   ATP + (R)-Pantothenate => D-4'-Phosphopantothenate + ADP + H+  (cytosol)
   Genes: WP_085026968.1

72. L-aspartate oxidase (ASPO6), EC 1.4.3.16
   L-Aspartate + O2 => H+ + Hydrogen peroxide + Iminoaspartate  (cytosol)
   Genes: WP_085031540.1

73. Quinolinate synthase (QULNS), EC 2.5.1.72
   Dihydroxyacetone phosphate + Iminoaspartate => 2 H2O + Phosphate + Quinolinate  (cytosol)
   Genes: WP_085031544.1

74. Nicotinate-nucleotide diphosphorylase (carboxylating) (NNDPR), EC 2.4.2.19
   2 H+ + 5-Phospho-alpha-D-ribose 1-diphosphate + Quinolinate => CO2 + Nicotinate D-ribonucleotide + Diphosphate  (cytosol)
   Genes: WP_085031542.1

75. Cyclic pyranopterin monophosphate synthase (CPMPS), EC 4.1.99.18
   GTP + H2O => Cyclic pyranopterin monophosphate + Diphosphate  (cytosol)
   Genes: WP_085030148.1 and WP_085031279.1

76. 3,4-Dihydroxy-2-butanone-4-phosphate synthase (DB4PS), EC 4.1.99.12
   D-Ribulose 5-phosphate => 3,4-dihydroxy-2-butanone 4-phosphate + Formate + H+  (cytosol)
   Genes: WP_085028072.1

77. Erythrose 4-phosphate dehydrogenase (E4PD), EC 1.2.1.72
   D-Erythrose 4-phosphate + H2O + Nicotinamide adenine dinucleotide <=> 4-Phospho-D-erythronate + 2 H+ + Nicotinamide adenine dinucleotide - reduced  (cytosol)

78. Erythronate 4-phosphate (4per) dehydrogenase (PERD), EC 1.1.1.290
   4-Phospho-D-erythronate + Nicotinamide adenine dinucleotide <=> H+ + Nicotinamide adenine dinucleotide - reduced + 2-Oxo-3-hydroxy-4-phosphobutanoate  (cytosol)

79. Glutathione oxidoreductase (GTHOr), EC 1.8.1.7
   Oxidized glutathione + H+ + Nicotinamide adenine dinucleotide phosphate - reduced <=> 2 Reduced glutathione + Nicotinamide adenine dinucleotide phosphate  (cytosol)

80. Glutathione hydralase (periplasmic) (GTHRDHpp), EC 3.4.19, 3.4.19.13
   Reduced glutathione + H2O => Cys-Gly + L-Glutamate  (periplasm)
   Genes: WP_085031066.1

81. GTP cyclohydrolase I (GTPCI), EC 3.5.4.16
   GTP + H2O => 2-Amino-4-hydroxy-6-(erythro-1,2,3-trihydroxypropyl)dihydropteridine triphosphate + Formate + H+  (cytosol)
   Genes: WP_085027076.1 or WP_085029847.1

82. Dihydroneopterin triphosphate pyrophosphatase (DNTPPA), EC 3.6.1.67
   2-Amino-4-hydroxy-6-(erythro-1,2,3-trihydroxypropyl)dihydropteridine triphosphate + H2O => Dihydroneopterin monophosphate + H+ + Diphosphate  (cytosol)
   Genes: WP_085028530.1 or WP_085029210.1 or WP_085029690.1 or WP_085030222.1

83. Dihydroneopterin monophosphate dephosphorylase (DNMPPA), EC 3.6.1.-
   Dihydroneopterin monophosphate + H2O => Dihydroneopterin + Phosphate  (cytosol)
   Genes: WP_085028968.1 or WP_085029690.1 or WP_085030222.1 or WP_085030276.1

84. GTP diphosphokinase (GTPDPK), EC 2.7.6.5
   ATP + GTP => AMP + Guanosine 3'-diphosphate 5'-triphosphate + H+  (cytosol)
   Genes: WP_085029435.1 or WP_085030475.1 or WP_085031666.1

85. Guanosine 3'-diphosphate 5'-triphosphate 3'-diphosphatase (GDPTPDP), EC 3.1.7.2
   Guanosine 3'-diphosphate 5'-triphosphate + H2O => GTP + Diphosphate  (cytosol)

86. Hydroxyethylthiazole kinase (HETZK), EC 2.7.1.50
   4-Methyl-5-(2-hydroxyethyl)-thiazole + ATP => 4-Methyl-5-(2-phosphoethyl)-thiazole + ADP + H+  (cytosol)
   Genes: WP_085027733.1

87. Hydroxymethylpyrimidine kinase (ATP) (HMPK1), EC 2.7.1.49
   4-Amino-5-hydroxymethyl-2-methylpyrimidine + ATP => 4-Amino-2-methyl-5-phosphomethylpyrimidine + ADP + H+  (cytosol)
   Genes: WP_085027730.1 or WP_085027876.1

88. Phosphomethylpyrimidine kinase (PMPK), EC 2.7.4.7
   4-Amino-2-methyl-5-phosphomethylpyrimidine + ATP => 2-Methyl-4-amino-5-hydroxymethylpyrimidine diphosphate + ADP  (cytosol)
   Genes: WP_085027730.1 or WP_085027876.1

89. 2-Methyl-4-amino-5-hydroxymethylpyrimidine diphosphatase (2MAHMP)
   2-Methyl-4-amino-5-hydroxymethylpyrimidine diphosphate + H2O => 4-Amino-2-methyl-5-phosphomethylpyrimidine + H+ + Phosphate  (cytosol)
   Genes: WP_085027702.1 or WP_085030101.1

90. Isochorismate synthase (ICHORS), EC 5.4.4.2
   Chorismate <=> Isochorismate  (cytosol)
   Genes: WP_085029202.1

91. 3-methyl-2-oxobutanoate hydroxymethyltransferase (MOHMT), EC 2.1.2.11
   3-Methyl-2-oxobutanoate + H2O + 5,10-Methylenetetrahydrofolate => 2-Dehydropantoate + 5,6,7,8-Tetrahydrofolate  (cytosol)
   Genes: WP_085029745.1

92. 2-dehydropantoate 2-reductase (DPR), EC 1.1.1.169
   2-Dehydropantoate + H+ + Nicotinamide adenine dinucleotide phosphate - reduced => Nicotinamide adenine dinucleotide phosphate + (R)-Pantoate  (cytosol)
   Genes: WP_085030044.1 or WP_085030848.1

93. NAD diphosphatase (NADDP), EC 3.6.1.9
   H2O + Nicotinamide adenine dinucleotide => AMP + 2 H+ + NMN  (cytosol)
   Genes: WP_085027100.1 or WP_085031036.1

94. Nicotinamide-nucleotide adenylyltransferase (NMNAT), EC 2.7.7.18
   ATP + H+ + NMN => Nicotinamide adenine dinucleotide + Diphosphate  (cytosol)
   Genes: WP_085029468.1

95. NAD kinase (NADK), EC 2.7.1.23
   ATP + Nicotinamide adenine dinucleotide => ADP + H+ + Nicotinamide adenine dinucleotide phosphate  (cytosol)
   Genes: WP_085030474.1

96. NAD synthase (nh3) (NADS1), EC 6.3.1.5
   ATP + Deamino-NAD+ + Ammonium => AMP + H+ + Nicotinamide adenine dinucleotide + Diphosphate  (cytosol)
   Genes: WP_085029416.1 or WP_085030799.1

97. Nicotinamidase (NNAM), EC 3.5.1.19
   H2O + Nicotinamide => Nicotinate + Ammonium  (cytosol)
   Genes: WP_085027883.1 or WP_085030274.1 or WP_085030798.1

98. Octanoate non-lipoylated apo domain ligase (OCTNLL)
   ATP + H+ + Octanoate (n-C8:0) => AMP + Octanoate (protein bound) + Diphosphate  (cytosol)
   Genes: WP_085030539.1

99. Phosphopantothenoylcysteine decarboxylase (PPCDC), EC 4.1.1.36
   N-((R)-4-Phosphopantothenoyl)-L-cysteine + H+ => CO2 + Pantetheine 4'-phosphate  (cytosol)
   Genes: WP_085029997.1

100. Pantetheine-phosphate adenylyltransferase (PTPATi), EC 2.7.7.3
   ATP + H+ + Pantetheine 4'-phosphate => Dephospho-CoA + Diphosphate  (cytosol)
   Genes: WP_085030054.1

101. Dephospho-CoA kinase (DPCOAK), EC 2.7.1.24
   ATP + Dephospho-CoA => ADP + Coenzyme A + H+  (cytosol)
   Genes: WP_085029309.1

102. Ribosylnicotinamide kinase (RNMK), EC 2.7.1.22
   ATP + N Ribosylnicotinamide C11H15N2O5 => ADP + H+ + NMN  (cytosol)
   Genes: WP_085030338.1

103. O-succinylbenzoate-CoA synthase (SUCBZS), EC 4.2.1.113
   2-Succinyl-6-hydroxy-2,4-cyclohexadiene-1-carboxylate => H2O + O-Succinylbenzoate  (cytosol)
   Genes: WP_085029207.1

104. O-succinylbenzoate-CoA ligase (SUCBZL), EC 6.2.1.26
   ATP + Coenzyme A + O-Succinylbenzoate => AMP + Diphosphate + O-Succinylbenzoyl-CoA  (cytosol)
   Genes: WP_085029206.1

105. Naphthoate synthase (NPHS), EC 4.1.3.36
   O-Succinylbenzoyl-CoA => Coenzyme A + 1,4-Dihydroxy-2-naphthoate  (cytosol)
   Genes: WP_085029205.1

106. Tyrosine lyase (TYRL), EC 4.1.99.19
   S-Adenosyl-L-methionine + Nicotinamide adenine dinucleotide phosphate - reduced + L-Tyrosine => P-Cresol + 5'-Deoxyadenosine + Dehydroglycine + H+ + L-Methionine + Nicotinamide adenine dinucleotide phosphate  (cytosol)
   Genes: WP_085031182.1

Genes: WP_085027702.1, WP_085030101.1, WP_085029456.1, WP_085031297.1, WP_085027846.1, WP_085031893.1, WP_085030352.1, WP_085031590.1, WP_085028068.1, WP_085028999.1, WP_085029089.1, WP_085029747.1, WP_085031540.1, WP_085030149.1, WP_085029783.1, WP_085027015.1, WP_085030148.1, WP_085031279.1, WP_085029484.1, WP_085029899.1, WP_085028072.1, WP_085029782.1, WP_085030617.1, WP_085029394.1, WP_085031916.1, WP_085029513.1, WP_085029708.1, WP_085028968.1, WP_085029690.1, WP_085030222.1, WP_085030276.1, WP_085028530.1, WP_085029210.1, WP_085029309.1, WP_085030044.1, WP_085030848.1, WP_085029941.1, WP_085029576.1, WP_085029929.1, WP_085031664.1, WP_085030790.1, WP_085029389.1, WP_085030713.1, WP_085031716.1, WP_085029384.1, WP_085026935.1, WP_085030143.1, WP_085031066.1, WP_085027076.1, WP_085029847.1, WP_085029435.1, WP_085030475.1, WP_085031666.1, WP_085027733.1, WP_085029386.1, WP_085027730.1, WP_085027876.1, WP_085029167.1, WP_035511544.1, WP_085029443.1, WP_085029153.1, WP_085029269.1, WP_085029202.1, WP_085029709.1, WP_085031455.1, WP_085030673.1, WP_085028722.1, WP_085029518.1, WP_085026937.1, WP_085030501.1, WP_085029745.1, WP_085029274.1, WP_085030502.1, WP_085027100.1, WP_085031036.1, WP_085030474.1, WP_085029416.1, WP_085030799.1, WP_085029468.1, WP_085027883.1, WP_085030274.1, WP_085030798.1, WP_085031542.1, WP_085029205.1, WP_085030539.1, WP_085029746.1, WP_085031296.1, WP_085031127.1, WP_085030505.1, WP_085026968.1, WP_085029388.1, WP_085029997.1, WP_085027560.1, WP_085028223.1, WP_085030547.1, WP_085030054.1, WP_085031544.1, WP_085028074.1, WP_085028070.1, WP_085030338.1, WP_085029206.1, WP_085029207.1, WP_085031181.1, WP_085031183.1, WP_085031185.1, WP_085031494.1, WP_085031285.1, WP_085031759.1, WP_085031182.1, WP_085029387.1, WP_085030548.1